TRNA-queuosine biosynthesis in Pediococcus cellicola

Class: tRNA modification. Proteins placed by automatic annotation (unreviewed entries).

Member: tRNA-guanosine(34) preQ1 transglycosylase (EC 2.4.2.29). Genes: tgt (IV80_GL000478, A0A0R2IJF8)
  7-aminomethyl-7-carbaguanine + guanosine(34) in tRNA = 7-aminomethyl-7-carbaguanosine(34) in tRNA + guanine [RHEA:24104]
Member: S-adenosylmethionine:tRNA ribosyltransferase-isomerase (EC 2.4.99.17). Genes: queA (IV80_GL000479, A0A0R2IJC9)
  7-aminomethyl-7-carbaguanosine(34) in tRNA + S-adenosyl-L-methionine = epoxyqueuosine(34) in tRNA + adenine + L-methionine + 2 H(+) [RHEA:32155]
